Organism: Gossypium hirsutum
Source: MapMan bin assignment (PLAZA 5.0)

Sensor (5):
Gohir.A04G097800, Gohir.A11G005100, Gohir.D04G137500, Gohir.D11G004400, Gohir.D12G177900

Signal transduction factor (12):
Gohir.A01G013500, Gohir.A01G074000, Gohir.A05G167800, Gohir.A10G112800, Gohir.A11G280600, Gohir.A13G141600, Gohir.D01G014800, Gohir.D01G060500, Gohir.D05G170800, Gohir.D10G154600, Gohir.D11G290900, Gohir.D13G146300

IRT1-ubiquitin ligase (2):
Gohir.A08G235200, Gohir.D08G255600

Regulator (7):
Gohir.D11G182600, Gohir.A02G170900, Gohir.A03G203100, Gohir.D11G033900, Gohir.D02G224400, Gohir.A11G030611, Gohir.D03G009200

Regulator (4):
Gohir.D09G088575, Gohir.A05G087000, Gohir.A09G088800, Gohir.D05G088200

BHLH-Ib-class regulator (8):
Gohir.A13G035300, Gohir.D05G072100, Gohir.A09G106500, Gohir.A11G307400, Gohir.D13G033700, Gohir.D11G322900, Gohir.A05G069200, Gohir.D09G103200

BHLH-IVa-class regulator (16):
Gohir.A04G127906, Gohir.D11G213000, Gohir.D03G033100, Gohir.A11G209900, Gohir.D11G213100, Gohir.A12G081800, Gohir.D12G078800, Gohir.A11G210100, Gohir.A02G147400, Gohir.D11G053101, Gohir.D01G169900, Gohir.D04G172560, Gohir.A11G049600, Gohir.A01G179100, Gohir.A02G147300, Gohir.D03G033000

MapMan bin: Nutrient uptake > metal homeostasis > iron > regulation
Identifier: 25.4.2.1
Parent bin: Nutrient uptake > metal homeostasis > iron
Child terms with annotated genes: Nutrient uptake > metal homeostasis > iron > regulation > iron-binding sensor (HRZ/BRUTUS) (5); Nutrient uptake > metal homeostasis > iron > regulation > signal transduction factor (PRI1) (12); Nutrient uptake > metal homeostasis > iron > regulation > IRT1-ubiquitin ligase (IDF1) (2); Nutrient uptake > metal homeostasis > iron > regulation > iron homeostasis regulator (POPEYE) (7); Nutrient uptake > metal homeostasis > iron > regulation > iron uptake regulator (FIT) (4); Nutrient uptake > metal homeostasis > iron > regulation > bHLH-Ib-class iron/copper homeostasis regulator (8); Nutrient uptake > metal homeostasis > iron > regulation > bHLH-IVa-class iron homeostasis regulator (16)
